Organism: Erigeron canadensis
Source: MapMan bin assignment (PLAZA 5.0)

Genes assigned to this bin (13):
ECA238G3148, ECA246G2145, ECA240G1856, ECA246G1287, ECA247G3988, ECA233G6095, ECA233G4758, ECA232G4627, ECA234G0995, ECA248G1739, ECA246G5198, ECA234G4847, ECA246G4711

MapMan bin: Solute transport > primary active transport > P-type ATPase superfamily > P4 family > phospholipid flippase complex > P4-type ATPase component ALA
Identifier: 24.1.2.4.1.1
Parent bin: Solute transport > primary active transport > P-type ATPase superfamily > P4 family > phospholipid flippase complex
